RNA processing > pre-mRNA splicing > U12-type-intron-specific minor spliceosome > U11/U12 small nuclear ribonucleoprotein particle (snRNP) > protein factor (U11/U12-25K)
Erigeron canadensis, MapMan bin assignment (PLAZA 5.0)

Identifier: 16.2.4.2.2
Parent bin: RNA processing > pre-mRNA splicing > U12-type-intron-specific minor spliceosome > U11/U12 small nuclear ribonucleoprotein particle (snRNP)

Genes assigned to this bin (1):
- ECA233G1657
